A KEGG organism pathway
Organism: Onthophagus taurus (bull-headed dung beetle) (Eukaryotes > Animals > Insects > Coleoptera)
Genes are placed on KEGG's reference pathway by orthology. The organism may not use every step.

Genes:
* 111416164: U1 spliceosomal RNA [K14276]
* 111416165: U1 spliceosomal RNA [K14276]
* 111416563: U1 spliceosomal RNA [K14276]
* 111417013: U1 spliceosomal RNA [K14276]
* 111417287: U1 spliceosomal RNA [K14276]
* 111417705: U1 spliceosomal RNA [K14276]
* 111420694: U1 spliceosomal RNA [K14276]
* 111420695: U1 spliceosomal RNA [K14276]
* 111420697: U1 spliceosomal RNA [K14276]
* 111423497: U1 spliceosomal RNA [K14276]
* 111427650: U1 spliceosomal RNA [K14276]
* 111427651: U1 spliceosomal RNA [K14276]
* 139429632: U1 spliceosomal RNA [K14276]
* 139430322: U1 spliceosomal RNA [K14276]
* 111417325: U2 spliceosomal RNA [K14277]
* 111417522: U2 spliceosomal RNA [K14277]
* 111418641: U2 spliceosomal RNA [K14277]
* 111419011: U2 spliceosomal RNA [K14277]
* 111420705: U2 spliceosomal RNA [K14277]
* 111421377: U2 spliceosomal RNA [K14277]
* 111421378: U2 spliceosomal RNA [K14277]
* 111421379: U2 spliceosomal RNA [K14277]
* 111421380: U2 spliceosomal RNA [K14277]
* 111422182: U2 spliceosomal RNA [K14277]
* 111414671: U4 spliceosomal RNA [K14278]
* 111414672: U4 spliceosomal RNA [K14278]
* 111417839: U4 spliceosomal RNA [K14278]
* 111421961: U5 spliceosomal RNA [K14279]
* 111425895: U5 spliceosomal RNA [K14279]
* 111425910: U5 spliceosomal RNA [K14279]
* 111425925: U5 spliceosomal RNA [K14279]
* 111425933: U5 spliceosomal RNA [K14279]
* 111425938: U5 spliceosomal RNA [K14279]
* 111428016: U5 spliceosomal RNA [K14279]
* 111420672: U6 spliceosomal RNA [K14280]
* 111428826: U6 spliceosomal RNA [K14280]
* Prp5 (111418434): probable ATP-dependent RNA helicase DDX46 [K12811; EC 5.6.2.7]
* Hel25E (111414668): ATP-dependent RNA helicase WM6 [K12812; EC 5.6.2.7]
* l(2)37Cb (111424752): pre-mRNA-splicing factor ATP-dependent RNA helicase DHX16 [K12813; EC 5.6.2.6]
* l(1)G0007 (111429275): pre-mRNA-splicing factor ATP-dependent RNA helicase PRP16 [K12815; EC 5.6.2.6]
* 111417501: pre-mRNA-processing factor 17 [K12816]
* Prp18 (111424028): pre-mRNA-splicing factor 18 [K12817]
* pea (111427519): ATP-dependent RNA helicase DHX8 [K12818; EC 5.6.2.6]
* Slu7 (111429128): pre-mRNA-splicing factor Slu7 [K12819]
* Dhx15 (111417122): putative pre-mRNA-splicing factor ATP-dependent RNA helicase PRP1 [K12820; EC 5.6.2.6]
* SmB (111427694): small nuclear ribonucleoprotein-associated protein [K11086]
* SmD1 (111415859): probable small nuclear ribonucleoprotein Sm D1 [K11087]
* SmD2 (111425478): probable small nuclear ribonucleoprotein Sm D2 [K11096]
* 111425980: probable small nuclear ribonucleoprotein Sm D2 [K11096]
* SmE (111415959): probable small nuclear ribonucleoprotein E [K11097]
* SmF (111415005): small nuclear ribonucleoprotein F [K11098]
* SNRPG (111414053): probable small nuclear ribonucleoprotein G [K11099]
* snRNP-U1-70K (111421185): U1 small nuclear ribonucleoprotein 70 kDa [K11093]
* snRNP-U1-C (111418168): U1 small nuclear ribonucleoprotein [K11095]

Name of this pathway: Spliceosome - Onthophagus taurus (bull-headed dung beetle)
KEGG pathway otu03040
Class: Genetic Information Processing > Transcription
